Sesquiterpenoid and triterpenoid biosynthesis - Dolichospermum compactum
KEGG pathway dcm00909
Organism: Dolichospermum compactum (Prokaryotes > Bacteria > Cyanobacteriota > Dolichospermum)
Projected from a reference pathway through KEGG orthologs, so not all of it need apply to this organism.
Only part of this genome's gene assignments is listed here.
Class: Metabolism > Metabolism of terpenoids and polyketides

Reactions:
* trans,trans-Farnesyl diphosphate => Presqualene diphosphate. 2 trans,trans-Farnesyl diphosphate <=> Diphosphate + Presqualene diphosphate (R00702, EC 2.5.1.21). Catalysed by farnesyl-diphosphate farnesyltransferase: NIES806_47200.
* Presqualene diphosphate => Squalene. Presqualene diphosphate + NADPH + H+ <=> Diphosphate + Squalene + NADP+ (R02872, EC 2.5.1.21). Catalysed by farnesyl-diphosphate farnesyltransferase: NIES806_47200.
* Squalene <=> Diploptene (R07322, EC 5.4.99.17). Catalysed by squalene-hopene/tetraprenyl-beta-curcumene cyclase: NIES806_23010.
* Squalene => Diplopterol. Squalene + H2O <=> Diplopterol (R07323, EC 4.2.1.129). Catalysed by squalene-hopene/tetraprenyl-beta-curcumene cyclase: NIES806_23010.
